One subsystem of EMBL GEMs Chthoniobacter flavus Ellin428, a genome-scale metabolic model of Chthoniobacter flavus Ellin428: 3 reactions and 2 genes.
The model file names no subsystems; reactions are grouped by the subsystem or pathway that their identifiers have in BiGG, VMH, KEGG or MetaCyc, so a group may be only a fragment of its pathway.

1. 6-phospho-beta-galactosidase
   H2O + Lactose-6-phosphate -> D-Glucose + D-Galactose 6-phosphate  (cytosol)
   Genes: WP_006979822.1

2. Galactose-6-phosphate isomerase
   D-Galactose 6-phosphate <-> D-Tagatose 6-phosphate  (cytosol)

3. Galactose 1 phosphate uridylyltransferase, EC 2.7.7.64
   Alpha-D-Galactose 1-phosphate + H+ + UTP <-> Diphosphate + UDPgalactose  (cytosol)
   Genes: WP_006980137.1

Subsystem: Galactose metabolism